A KEGG organism pathway
Organism: Dendroctonus ponderosae (mountain pine beetle) (Eukaryotes > Animals > Insects > Coleoptera)
Derived from the reference map by orthology, which does not show that the pathway is active here.

## Reaction sequence 1
Step 1: Propanoyl-CoA <=> Propenoyl-CoA. Electron-transferring flavoprotein + Propanoyl-CoA <=> Reduced electron-transferring flavoprotein + Propenoyl-CoA (R04432, EC 1.3.8.1). Catalysed by butyryl-CoA dehydrogenase: 109542744, 109544050, 125504747.
Step 2: Propenoyl-CoA <=> 3-Hydroxypropionyl-CoA. 3-Hydroxypropionyl-CoA <=> Propenoyl-CoA + H2O (R03045, EC 4.2.1.17, 4.2.1.-). Catalysed by enoyl-CoA hydratase: 109544658, 125505541; enoyl-CoA hydratase / long-chain 3-hydroxyacyl-CoA dehydrogenase: Mtpalpha (109535049); multifunctional beta-oxidation protein: 109535108.
Step 3: 3-Hydroxypropionyl-CoA <=> 3-Hydroxypropanoate. 3-Hydroxypropanoate + CoA <=> 3-Hydroxypropionyl-CoA + H2O (R03158, EC 3.1.2.4). Catalysed by 3-hydroxyisobutyryl-CoA hydrolase: 109541433.
Step 4: 3-Hydroxypropanoate <=> 3-Oxopropanoate. 3-Hydroxypropanoate + NAD+ <=> 3-Oxopropanoate + NADH + H+ (R01608, EC 1.1.1.59). Catalysed by 3-hydroxyisobutyrate/3-hydroxypropionate dehydrogenase: 109536371.
Step 5: 3-Oxopropanoate => Acetyl-CoA. 3-Oxopropanoate + CoA + NAD+ <=> Acetyl-CoA + CO2 + NADH + H+ (R00705, EC 1.2.1.18, 1.2.1.27). Catalysed by malonate-semialdehyde dehydrogenase (acetylating) / methylmalonate-semialdehyde dehydrogenase: 109543983. Alternatively: 3-Oxopropanoate + CoA + NADP+ <=> Acetyl-CoA + CO2 + NADPH + H+ (R00706, EC 1.2.1.18). Catalysed by malonate-semialdehyde dehydrogenase (acetylating) / methylmalonate-semialdehyde dehydrogenase: 109543983.

## Reaction sequence 2
Step 1: Uracil <=> 5,6-Dihydrouracil. 5,6-Dihydrouracil + NADP+ <=> Uracil + NADPH + H+ (R00978, EC 1.3.1.2). Catalysed by dihydropyrimidine dehydrogenase (NADP+): su(r) (109544561).
Step 2: 5,6-Dihydrouracil <=> 3-Ureidopropionate. 5,6-Dihydrouracil + H2O <=> 3-Ureidopropionate (R02269, EC 3.5.2.2). Catalysed by dihydropyrimidinase: CRMP (109537946).
Step 3: 3-Ureidopropionate <=> beta-Alanine. 3-Ureidopropionate + H2O <=> beta-Alanine + CO2 + Ammonia (R00905, EC 3.5.1.6). Catalysed by beta-ureidopropionase: 109537112.
Step 4: New starting compound: Thymine => (R)-5,6-Dihydrothymine. (R)-5,6-Dihydrothymine + NADP+ <=> Thymine + NADPH + H+ (R01415, EC 1.3.1.2). Catalysed by dihydropyrimidine dehydrogenase (NADP+): su(r).
Step 5: (R)-5,6-Dihydrothymine => (R)-3-Ureidoisobutyrate. (R)-5,6-Dihydrothymine + H2O <=> (R)-3-Ureidoisobutyrate (R03055, EC 3.5.2.2). Catalysed by dihydropyrimidinase: CRMP.
Step 6: (R)-3-Ureidoisobutyrate => (R)-3-Amino-2-methylpropanoate. (R)-3-Ureidoisobutyrate + H2O <=> (R)-3-Amino-2-methylpropanoate + CO2 + Ammonia (R04666, EC 3.5.1.6). Catalysed by beta-ureidopropionase: 109537112.

## Further reactions
beta-Alanine <=> 3-Oxopropanoate. beta-Alanine + 2-Oxoglutarate <=> 3-Oxopropanoate + L-Glutamate (R00908, EC 2.6.1.19). Catalysed by 4-aminobutyrate aminotransferase / (S)-3-amino-2-methylpropionate transaminase: 109539078, 109539656.
Carnosine => beta-Alanine + L-Histidine. Carnosine + H2O <=> beta-Alanine + L-Histidine (R01166, EC 3.4.13.18). Catalysed by cytosolic nonspecific dipeptidase: 109537684, 109538891, 109539660, 125502409.
L-Aspartate => beta-Alanine. L-Aspartate <=> beta-Alanine + CO2 (R00489, EC 4.1.1.11, 4.1.1.15). Catalysed by glutamate decarboxylase: 109540672; sulfinoalanine decarboxylase / aspartate 1-decarboxylase: b (109535909), 109542570.
Spermine => Spermidine + 3-Aminopropanal. Spermine + Oxygen + H2O <=> Spermidine + 3-Aminopropanal + Hydrogen peroxide (R09076, EC 1.5.3.16). Catalysed by spermine oxidase: 109534055, 109534676, 109538717, 109543949.
3-Aminopropanal => beta-Alanine. 3-Aminopropanal + NAD+ + H2O <=> beta-Alanine + NADH + H+ (R00904, EC 1.2.1.3, 1.2.1.5). Catalysed by aldehyde dehydrogenase (NAD+): 109538341, 109543090, 109544599, 125504277; aldehyde dehydrogenase (NAD(P)+): 109536810, 109544487; aldehyde dehydrogenase family 7 member A1: Aldh7A1 (109541213).
4-Aminobutyraldehyde => 4-Aminobutanoate. 4-Aminobutyraldehyde + NAD+ + H2O <=> 4-Aminobutanoate + NADH + H+ (R02549, EC 1.2.1.3). Catalysed by aldehyde dehydrogenase (NAD+): 109538341, 109543090, 109544599, 125504277; aldehyde dehydrogenase family 7 member A1: Aldh7A1.

## Other genes on the map
ACOX1 (109532889): probable peroxisomal acyl-coenzyme
109539779: peroxisomal acyl-coenzyme
109540105: peroxisomal acyl-coenzyme

Name of this pathway: beta-Alanine metabolism - Dendroctonus ponderosae (mountain pine beetle)
KEGG pathway dpa00410
Class: Metabolism > Metabolism of other amino acids

## Modules complete in this genome
Pyrimidine degradation, uracil => beta-alanine, thymine => 3-aminoisobutanoate (M00046)
Malonate semialdehyde pathway, propanoyl-CoA => acetyl-CoA (M00013)
